Organism: Solanum lycopersicum
Source: MapMan bin assignment (MapMan store resource 539)

Genes assigned to this bin (1):
- LOC101251929 (protein SUPPRESSOR OF QUENCHING 1, chloroplastic)

MapMan bin: Photosynthesis > photophosphorylation > photosystem II > photosynthetic acclimation > non-photochemical quenching (NPQ) > qH-type antenna quenching > regulatory protein (SOQ1)
Identifier: 1.1.1.5.3.2.2
Parent bin: Photosynthesis > photophosphorylation > photosystem II > photosynthetic acclimation > non-photochemical quenching (NPQ) > qH-type antenna quenching
